Organism: Thioclava dalianensis. Proteins placed by automatic annotation (unreviewed entries).

Sub-pathway: (R)-lactate from methylglyoxal
Step 2 of 2: hydroxyacylglutathione hydrolase (EC 3.1.2.6). Genes: gloB (DL1_10235, A0A074U8L9)
  an S-(2-hydroxyacyl)glutathione + H2O = a 2-hydroxy carboxylate + glutathione + H(+) [RHEA:21864]

Pathway: methylglyoxal degradation (secondary metabolite metabolism) in Thioclava dalianensis.
